Lipoprotein biosynthesis (signal peptide cleavage) in Polaromonas naphthalenivorans CJ2

Class: Protein modification. Proteins placed by automatic annotation (unreviewed entries).

Other members. Genes: lspA (Pnap_3230, A1VSA0)
